Pathway: Butanoate metabolism - Pandoraea sp. NE5
KEGG pathway pann00650
Organism: Pandoraea sp. NE5 (Prokaryotes > Bacteria > Betaproteobacteria > Pandoraea)
The steps and any description are KEGG's general ones. This genome's genes are matched to them by orthology.
Class: Metabolism > Carbohydrate metabolism

GABA (gamma-Aminobutyrate) shunt (module M00027, partly present)
(1) L-Glutamate => 4-Aminobutanoate. Reaction R00261. No gene is listed for this step.
(2) 4-Aminobutanoate <=> Succinate semialdehyde. 4-Aminobutanoate + 2-Oxoglutarate <=> Succinate semialdehyde + L-Glutamate (R01648, EC 2.6.1.19). Catalysed by 4-aminobutyrate aminotransferase: gabT (PanNE5_06940).
(3) Succinate semialdehyde => Succinate. Succinate semialdehyde + NAD+ + H2O <=> Succinate + NADH + H+ (R00713, EC 1.2.1.16). Catalysed by succinate-semialdehyde dehydrogenase / glutarate-semialdehyde dehydrogenase: gabD_1 (PanNE5_00840), gabD_2 (PanNE5_27340), PanNE5_41640, gabD_3 (PanNE5_44500). Alternatively: Succinate semialdehyde + NADP+ + H2O <=> Succinate + NADPH + H+ (R00714, EC 1.2.1.16, 1.2.1.79). Catalysed by succinate-semialdehyde dehydrogenase / glutarate-semialdehyde dehydrogenase: gabD_1, gabD_2, PanNE5_41640, gabD_3.

Ketone body biosynthesis, acetyl-CoA => acetoacetate/3-hydroxybutyrate/acetone (module M00088, partly present)
(1) Acetyl-CoA <=> Acetoacetyl-CoA. 2 Acetyl-CoA <=> CoA + Acetoacetyl-CoA (R00238, EC 2.3.1.9). Catalysed by acetyl-CoA C-acetyltransferase: fadA (PanNE5_09810), PanNE5_13890, PanNE5_25310, PanNE5_31870, thlA (PanNE5_32010), phbA (PanNE5_33760), PanNE5_33810, PanNE5_34330, PanNE5_43680.
(2) Acetoacetyl-CoA + Acetyl-CoA => (S)-3-Hydroxy-3-methylglutaryl-CoA. Reaction R01978. No gene is listed for this step.
(3) (S)-3-Hydroxy-3-methylglutaryl-CoA => Acetoacetate + Acetyl-CoA. (S)-3-Hydroxy-3-methylglutaryl-CoA <=> Acetyl-CoA + Acetoacetate (R01360, EC 4.1.3.4). Catalysed by hydroxymethylglutaryl-CoA lyase: hmgCl (PanNE5_00180), PanNE5_09990.
(4) Acetoacetate <=> (R)-3-Hydroxybutanoate. (R)-3-Hydroxybutanoate + NAD+ <=> Acetoacetate + NADH + H+ (R01361, EC 1.1.1.30). Catalysed by 3-hydroxybutyrate dehydrogenase: PanNE5_18880, bdhA-1 (PanNE5_19110).
(5) From the product of step 3: Acetoacetate => Acetone. Reaction R01366. No gene is listed for this step.

Further reactions
- Acetoacetate <=> Acetoacetyl-CoA. Succinyl-CoA + Acetoacetate <=> Succinate + Acetoacetyl-CoA (R00410, EC 2.8.3.5). Catalysed by 3-oxoacid CoA-transferase subunit A: PanNE5_32820; 3-oxoacid CoA-transferase subunit B: PanNE5_32830.
- Propan-2-ol <=> Acetone. Propan-2-ol + NAD+ <=> Acetone + NADH + H+ (R10703, EC 1.1.1.-). Catalysed by alcohol dehydrogenase: PanNE5_36490.
- Succinate <=> Fumarate. Quinone + Succinate <=> Hydroquinone + Fumarate (R02164, EC 1.3.5.1). Catalysed by succinate dehydrogenase flavoprotein subunit: sdhA (PanNE5_41860); succinate dehydrogenase iron-sulfur subunit: sdhB-1 (PanNE5_40530), sdhB (PanNE5_41850); succinate dehydrogenase cytochrome b subunit: sdhC (PanNE5_41880); succinate dehydrogenase membrane anchor subunit: sdhD (PanNE5_41870).
- (R)-Malate <=> Pyruvate. (R)-Malate + NAD+ <=> Pyruvate + CO2 + NADH + H+ (R00215, EC 1.1.1.83). Catalysed by tartrate dehydrogenase/decarboxylase / D-malate dehydrogenase: ttuC (PanNE5_07130).
- Pyruvate => (S)-2-Acetolactate. (S)-2-Acetolactate + CO2 <=> 2 Pyruvate (R00226, EC 2.2.1.6). Catalysed by acetolactate synthase I/II/III large subunit: PanNE5_03800, ilvI (PanNE5_32510), PanNE5_35010; acetolactate synthase I/III small subunit: ilvH (PanNE5_32520).
- Butanal => Butanoyl-CoA. Butanal + CoA + NAD+ <=> Butanoyl-CoA + NADH + H+ (R01172, EC 1.2.1.10). Catalysed by acetaldehyde dehydrogenase: mhpF (PanNE5_00350).
- Crotonoyl-CoA => Butanoyl-CoA. Butanoyl-CoA + NAD+ <=> Crotonoyl-CoA + NADH + H+ (R01171, EC 1.3.1.44). Catalysed by enoyl-[acyl-carrier protein] reductase / trans-2-enoyl-CoA reductase (NAD+): fabV (PanNE5_27100).
- Crotonoyl-CoA <=> (S)-3-Hydroxybutanoyl-CoA. (S)-3-Hydroxybutanoyl-CoA <=> Crotonoyl-CoA + H2O (R03026, EC 4.2.1.150, 4.2.1.17). Catalysed by enoyl-CoA hydratase: paaF (PanNE5_19600); short-chain-enoyl-CoA hydratase: PanNE5_44740.
- (S)-3-Hydroxybutanoyl-CoA <=> Acetoacetyl-CoA. (S)-3-Hydroxybutanoyl-CoA + NAD+ <=> Acetoacetyl-CoA + NADH + H+ (R01975, EC 1.1.1.35). Catalysed by 3-hydroxyacyl-CoA dehydrogenase: PanNE5_06000, PanNE5_34610.
- (S)-3-Hydroxybutanoyl-CoA <=> Acetoacetyl-CoA. (S)-3-Hydroxybutanoyl-CoA + NADP+ <=> Acetoacetyl-CoA + NADPH + H+ (R01976, EC 1.1.1.157). Catalysed by 3-hydroxybutyryl-CoA dehydrogenase: hbdA_1 (PanNE5_10050), hbdA_2 (PanNE5_31880), paaH (PanNE5_42030).
- (R)-3-Hydroxybutanoyl-CoA <=> Acetoacetyl-CoA. (R)-3-Hydroxybutanoyl-CoA + NADP+ <=> Acetoacetyl-CoA + NADPH + H+ (R01977, EC 1.1.1.36). Catalysed by acetoacetyl-CoA reductase: phbB-1 (PanNE5_33770), phbB-2 (PanNE5_35500).
- (R)-3-Hydroxybutanoyl-CoA <=> Poly-beta-hydroxybutyrate. n (R)-3-Hydroxybutanoyl-CoA <=> Poly-beta-hydroxybutyrate + n CoA (R04254, EC 2.3.1.304). Catalysed by poly[(R)-3-hydroxyalkanoate] polymerase subunit PhaC: phbC_1 (PanNE5_33750), phbC_2 (PanNE5_35520).
- Poly-beta-hydroxybutyrate <=> (R)-3-((R)-3-Hydroxybutanoyloxy)butanoate. Poly-beta-hydroxybutyrate + H2O <=> Poly[(R)-3-hydroxybutanoate]x + (R)-3-((R)-3-Hydroxybutanoyloxy)butanoate (R05118, EC 3.1.1.75). Catalysed by poly(3-hydroxybutyrate) depolymerase: PanNE5_42810.
- Maleic acid <=> Fumarate (R01087, EC 5.2.1.1). Catalysed by maleate isomerase: maiA (PanNE5_31910), PanNE5_44400.
- Succinyl-CoA <=> Succinate. Succinyl-CoA + Acetate <=> Acetyl-CoA + Succinate (R10343, EC 2.8.3.18). Catalysed by succinyl-CoA:acetate CoA-transferase: PanNE5_30670.
